Pathway: Monobactam biosynthesis - Ralstonia syzygii subsp. celebesensis
KEGG pathway rsg00261
Organism: Ralstonia syzygii subsp. celebesensis (Prokaryotes > Bacteria > Betaproteobacteria > Ralstonia)
Genes are placed on KEGG's reference pathway by orthology. The organism may not use every step.
Only part of this genome's gene assignments is listed here.
Class: Metabolism > Biosynthesis of other secondary metabolites

## Reactions
- L-Aspartate => 4-Phospho-L-aspartate. ATP + L-Aspartate <=> ADP + 4-Phospho-L-aspartate (R00480, EC 2.7.2.4). Catalysed by aspartate kinase: JK151_09785.
- Sulfate => Adenylyl sulfate. ATP + Sulfate <=> Diphosphate + Adenylyl sulfate (R00529, EC 2.7.7.4). Catalysed by sulfate adenylyltransferase subunit 1: JK151_17475; sulfate adenylyltransferase subunit 2: cysD (JK151_17480).
- Pyruvate + L-Aspartate 4-semialdehyde => (2S,4S)-4-Hydroxy-2,3,4,5-tetrahydrodipicolinate. L-Aspartate 4-semialdehyde + Pyruvate <=> (2S,4S)-4-Hydroxy-2,3,4,5-tetrahydrodipicolinate + H2O (R10147, EC 4.3.3.7). Catalysed by 4-hydroxy-tetrahydrodipicolinate synthase: JK151_01080, JK151_09665.
- (2S,4S)-4-Hydroxy-2,3,4,5-tetrahydrodipicolinate => 2,3,4,5-Tetrahydrodipicolinate. 2,3,4,5-Tetrahydrodipicolinate + NAD+ + H2O <=> (2S,4S)-4-Hydroxy-2,3,4,5-tetrahydrodipicolinate + NADH + H+ (R04198, EC 1.17.1.8). Catalysed by 4-hydroxy-tetrahydrodipicolinate reductase: dapB (JK151_14700).
- (2S,4S)-4-Hydroxy-2,3,4,5-tetrahydrodipicolinate => 2,3,4,5-Tetrahydrodipicolinate. 2,3,4,5-Tetrahydrodipicolinate + NADP+ + H2O <=> (2S,4S)-4-Hydroxy-2,3,4,5-tetrahydrodipicolinate + NADPH + H+ (R04199, EC 1.17.1.8). Catalysed by 4-hydroxy-tetrahydrodipicolinate reductase: dapB.

## Other genes on the map
- asd (JK151_21195): aspartate-semialdehyde dehydrogenase [K00133; EC 1.2.1.11]
